Pathway: Glycosphingolipid biosynthesis - ganglio series - Stegodyphus dumicola
KEGG pathway sdm00604
Organism: Stegodyphus dumicola (Eukaryotes > Animals > other Arthropods > Chelicerates)
Projected from a reference pathway through KEGG orthologs, so not all of it need apply to this organism.
Class: Metabolism > Glycan biosynthesis and metabolism

Reactions
  GM1 => GM2. GM1 + H2O <=> GM2 + D-Galactose (R06010, EC 3.2.1.23). Catalysed by beta-galactosidase: Ect3 (118194462).
  GM2 => GM3. GM2 + H2O <=> GM3 + N-Acetyl-D-galactosamine (R06004, EC 3.2.1.52). Catalysed by hexosaminidase: 118196066, 118199009.

Other genes on the map
  118183611: acetyl-coenzyme A transporter 1-like isoform X1 [K03372; EC 2.3.1.-]
